Pentose phosphate pathway in Desulfomicrobium baculatum DSM 4028
Subsystem of EMBL GEMs Desulfomicrobium baculatum DSM 4028, a genome-scale metabolic model of Desulfomicrobium baculatum DSM 4028. It holds 12 reactions and 8 genes.
The model file names no subsystems; reactions are grouped by the subsystem or pathway that their identifiers have in BiGG, VMH, KEGG or MetaCyc, so a group may be only a fragment of its pathway.

1. Sedoheptulose 1,7-bisphosphate D-glyceraldehyde-3-phosphate-lyase, EC 4.1.2.13
   Sedoheptulose 1,7-bisphosphate <-> Dihydroxyacetone phosphate + D-Erythrose 4-phosphate  (cytosol)

2. Transaldolase, EC 2.2.1.2
   Glyceraldehyde 3-phosphate + Sedoheptulose 7-phosphate <-> D-Erythrose 4-phosphate + D-Fructose 6-phosphate  (cytosol)
   Genes: WP_015773642.1

3. Transketolase, EC 2.2.1.1
   D-Erythrose 4-phosphate + D-Xylulose 5-phosphate <-> D-Fructose 6-phosphate + Glyceraldehyde 3-phosphate  (cytosol)
   Genes: WP_015774047.1

4. Transketolase, EC 2.2.1.1
   Alpha-D-Ribose 5-phosphate + D-Xylulose 5-phosphate <-> Glyceraldehyde 3-phosphate + Sedoheptulose 7-phosphate  (cytosol)
   Genes: WP_015774047.1

5. Glucose 6-phosphate dehydrogenase, EC 1.1.1.49
   D-Glucose 6-phosphate + NADP+ <-> 6-phospho-D-glucono-1,5-lactone + H+ + NADPH  (cytosol)
   Genes: WP_012805396.1

6. 6-phosphogluconolactonase, EC 3.1.1.31
   6-phospho-D-glucono-1,5-lactone + H2O -> 6-Phospho-D-gluconate + H+  (cytosol)
   Genes: WP_081434364.1

7. Phosphogluconate dehydrogenase, EC 1.1.1.44
   6-Phospho-D-gluconate + NADP+ -> CO2 + NADPH + D-Ribulose 5-phosphate  (cytosol)
   Genes: WP_012805552.1

8. Ribulose 5-phosphate 3-epimerase, EC 5.1.3.1
   D-Ribulose 5-phosphate <-> D-Xylulose 5-phosphate  (cytosol)
   Genes: WP_015774563.1

9. Ribose-5-phosphate isomerase, EC 5.3.1.6
   Alpha-D-Ribose 5-phosphate <-> D-Ribulose 5-phosphate  (cytosol)
   Genes: WP_015774046.1

10. Glucose 6 phosphate isomerase, EC 5.3.1.9
   D-Glucose 6-phosphate <-> Beta D glucose 6 phosphate  (cytosol)

11. Beta-D-Glucose-6-phosphate NADP+ 1-oxoreductase, EC 1.1.1.49
   NADP+ + Beta D glucose 6 phosphate -> 6-phospho-D-glucono-1,5-lactone + H+ + NADPH  (cytosol)
   Genes: WP_012805396.1

12. Sedoheptulose-bisphosphatase, EC 3.1.3.37
   H2O + Sedoheptulose 1,7-bisphosphate -> Phosphate + Sedoheptulose 7-phosphate  (cytosol)
   Genes: WP_015773338.1

Genes: WP_012805396.1, WP_012805552.1, WP_081434364.1, WP_015774563.1, WP_015774046.1, WP_015773338.1, WP_015773642.1, WP_015774047.1